volatile esters biosynthesis (during fruit ripening)

Organism: Salvia miltiorrhiza Bunge
Source: RedsageCyc enzyme list, placed on PMN pathways by enzyme name (computationally predicted pathway/genome database)

Reaction steps:
1. butan-1-ol + acetyl-CoA => butyl acetate + coenzyme A (EC 2.3.1.84; RXN-12362)
   enzyme: butanol acetyltransferase, encoded by SMIL_00006119, SMIL_00006120, SMIL_00024182
2. benzyl alcohol + benzoyl-CoA => benzyl benzoate + coenzyme A (EC 2.3.1.196; RXN-6724)
   enzyme: benzoyl-CoA:benzyl alcohol benzoyltransferase, encoded by SMIL_00026722, SMIL_00003724, SMIL_00013675, SMIL_00013676, SMIL_00005460, SMIL_00009312, SMIL_00025294, SMIL_00027779, SMIL_00017331, SMIL_00026097, SMIL_00009697, SMIL_00016034, SMIL_00016035
3. benzoyl-CoA + butan-1-ol => butyl benzoate + coenzyme A (EC 2.3.1.84; RXN-18667)
   no enzyme is linked to this step in the database
4. propanoyl-CoA + butan-1-ol => butyl propanoate + coenzyme A (EC 2.3.1.84; RXN-18668)
   enzyme: propanoyl-CoA:butanol O-propanoyltransferase, encoded by SMIL_00006119, SMIL_00006120, SMIL_00024182
5. acetyl-CoA + propan-1-ol => propyl acetate + coenzyme A (EC 2.3.1.84; RXN-18669)
   enzyme: acetyl-CoA:propanol O-acetyltransferase, encoded by SMIL_00006119, SMIL_00006120, SMIL_00024182
6. propanoyl-CoA + ethanol => ethyl propanoate + coenzyme A (EC 2.3.1.84; RXN-18670)
   enzyme: propanoyl-CoA:ethanol O-propanoyltransferase, encoded by SMIL_00006119, SMIL_00006120, SMIL_00024182
7. benzoyl-CoA + propan-1-ol => propyl benzoate + coenzyme A (EC 2.3.1.84; RXN-18671)
   no enzyme is linked to this step in the database

Genes (16): SMIL_00006119, SMIL_00006120, SMIL_00024182, SMIL_00026722, SMIL_00003724, SMIL_00013675, SMIL_00013676, SMIL_00005460, SMIL_00009312, SMIL_00025294, SMIL_00027779, SMIL_00017331, SMIL_00026097, SMIL_00009697, SMIL_00016034, SMIL_00016035

Identifier: PWY-6801
Synonyms: ethylene-stimulated fruit ester biosynthesis
Pathway class: Metabolic Clusters; Phenylpropanoid Derivative Biosynthesis
Expected taxonomic range: Viridiplantae
Expected taxonomic range: Viridiplantae
References: PMID 21450321, 9177311, 20189207

Summary (from the reference record of this pathway):
The plant hormone ethylene plays an important role in the fruit ripening stages of climacteric fruits. It triggers the formation of complex sets of flavor and aroma volatiles at specific stages of fruit ripening [PMID 9177311]. In kiwi fruits, volatile esters are formed by the action of acyltransferases belonging to BAHD (benzyl alcohol-acetyl-, anthocyanin-O-hydroxy-cinnamoyl-, anthranilate-N-hydroxycinnamoyl/benzoyl-, deacetyl-vindoline) superfamily. The BAHD proteins use Coenzyme A (CoA)-thioesters as acyl donors, and one sub group of alcohol acyltransferases produce volatile esters that are associated with fruity aroma. The alcohol acylation of ripening specific acyltransferases was molecularly analyzed [PMID 21450321]. The fruit ester profiles of the kiwifruit cultivars reach peak levels at the soft end of their eating firmness stage [PMID 9177311]. Methylsulfanyl alkanoate and benzoate esters are part of the volatile profiles of kiwifruit [PMID 20189207]. ethanol is the major alcohol detected in kiwi cultivars and nearly 50% of volatile esters are ethyl esters. About this pathway The changes of volatile profiles in response to ethylene is well researched, and the above pathway documents the volatile ester formation during specific fruit ripening stages. The substrate preferences of the alcohol acyltransferase (AAT) was analyzed and found to be variable in the AAT transcripts of kiwifruit. AT16 possessed benzoyl-CoA:alcohol O-acyltransferase activity and AT9 has an acetyl-CoA:alcohol O-acyltransferase activity. Although ethanol is the main alcohol in ripe kiwifruit, AT16 and AT9 were more reactive with n-butanol as compared to ethanol [PMID 21450321].
